A KEGG organism pathway
Organism: Thermoplasma acidophilum (Prokaryotes > Archaea > Thermoplasmatota > Thermoplasma)
Genes are placed on KEGG's reference pathway by orthology. The organism may not use every step.

## Genes
  Ta0806: anthranilate synthase component I related protein [K01657; EC 4.1.3.27]
  Ta0807: probable anthranilate synthase component II [K01658; EC 4.1.3.27]
  Ta1014: probable GTP cyclohydrolase II [K01497; EC 3.5.4.25]
  Ta0275: hypothetical protein [K02035]
  Ta1329: dipeptide ABC transport system, periplasmic dipeptide-binding protein dppA [K02035]
  Ta0263: dipeptide transport system permease protein (DPPB) related protein [K02033]
  Ta0268: ABC-transporter (orf B) related protein [K02033]
  Ta1328: dipeptide transport system, permease protein (dppB) related protein [K02033]
  Ta0264: probable dipeptide transport system permease protein dppC [K02034]
  Ta0269: ABC-transporter (orf C) related protein [K02034]
  Ta1327: oligopeptide transport system, permease protein appC related protein [K02034]
  Ta0265: probable sporulation protein (spo0KD) [K02031]
  Ta0270: sporulation protein (spo0KD) related protein [K02031]
  Ta1325: probable oligopeptide ABC transport system, ATP-binding protein appD [K02031]
  Ta0266: oligopeptide transport ATP-binding protein appF related protein [K02032]
  Ta1326: probable dipeptide transport system, ATP-binding protein dppF [K02032]
  Ta1248: protein translocase SEC61 (secY), subunit alpha related protein [K03076]
  Ta1077: probable signal recognition particle protein [K03110]
  Ta0515: probable signal recognition particle protein [K03106; EC 3.6.5.4]

This pathway is Quorum sensing - Thermoplasma acidophilum.
KEGG pathway tac02024
Class: Cellular Processes > Cellular community - prokaryotes
